Pathway: Phenylalanine, tyrosine and tryptophan biosynthesis - Campylobacter rectus
KEGG pathway crx00400
Organism: Campylobacter rectus (Prokaryotes > Bacteria > Campylobacterota > Campylobacter)
Projected from a reference pathway through KEGG orthologs, so not all of it need apply to this organism.
Class: Metabolism > Amino acid metabolism

## Shikimate pathway, phosphoenolpyruvate + erythrose-4P => chorismate (module M00022, complete in this genome)
(1) Phosphoenolpyruvate + D-Erythrose 4-phosphate => 2-Dehydro-3-deoxy-D-arabino-heptonate 7-phosphate. Phosphoenolpyruvate + D-Erythrose 4-phosphate + H2O <=> 2-Dehydro-3-deoxy-D-arabino-heptonate 7-phosphate + Orthophosphate (R01826, EC 2.5.1.54). Catalysed by 3-deoxy-7-phosphoheptulonate synthase: aroG (CRECT_1286).
(2) 2-Dehydro-3-deoxy-D-arabino-heptonate 7-phosphate => 3-Dehydroquinate. 2-Dehydro-3-deoxy-D-arabino-heptonate 7-phosphate <=> 3-Dehydroquinate + Orthophosphate (R03083, EC 4.2.3.4). Catalysed by 3-dehydroquinate synthase: aroB (CRECT_1244).
(3) 3-Dehydroquinate <=> 3-Dehydroshikimate. 3-Dehydroquinate <=> 3-Dehydroshikimate + H2O (R03084, EC 4.2.1.10). Catalysed by 3-dehydroquinate dehydratase II: aroD (CRECT_0252).
(4) 3-Dehydroshikimate <=> Shikimate. Shikimate + NADP+ <=> 3-Dehydroshikimate + NADPH + H+ (R02413, EC 1.1.1.25). Catalysed by shikimate dehydrogenase: aroE (CRECT_0455).
(5) Shikimate => Shikimate 3-phosphate. ATP + Shikimate <=> ADP + Shikimate 3-phosphate (R02412, EC 2.7.1.71). Catalysed by shikimate kinase: aroK (CRECT_1655).
(6) Shikimate 3-phosphate <=> 5-O-(1-Carboxyvinyl)-3-phosphoshikimate. Phosphoenolpyruvate + Shikimate 3-phosphate <=> Orthophosphate + 5-O-(1-Carboxyvinyl)-3-phosphoshikimate (R03460, EC 2.5.1.19). Catalysed by 3-phosphoshikimate 1-carboxyvinyltransferase: aroA (CRECT_0549).
(7) 5-O-(1-Carboxyvinyl)-3-phosphoshikimate => Chorismate. 5-O-(1-Carboxyvinyl)-3-phosphoshikimate <=> Chorismate + Orthophosphate (R01714, EC 4.2.3.5). Catalysed by chorismate synthase: aroC (CRECT_2189).

## Tryptophan biosynthesis, chorismate => tryptophan (module M00023, complete in this genome)
(1) Chorismate => Anthranilate. Chorismate + Ammonia <=> Anthranilate + Pyruvate + H2O (R00985, EC 4.1.3.27). Catalysed by anthranilate synthase/phosphoribosyltransferase: trpDG (CRECT_2043). Alternatively: Chorismate + L-Glutamine <=> Anthranilate + Pyruvate + L-Glutamate (R00986, EC 4.1.3.27). Catalysed by anthranilate synthase/phosphoribosyltransferase: trpDG.
(2) Anthranilate <=> N-(5-Phospho-D-ribosyl)anthranilate. N-(5-Phospho-D-ribosyl)anthranilate + Diphosphate <=> Anthranilate + 5-Phospho-alpha-D-ribose 1-diphosphate (R01073, EC 2.4.2.18). Catalysed by anthranilate synthase/phosphoribosyltransferase: trpDG.
(3) N-(5-Phospho-D-ribosyl)anthranilate <=> 1-(2-Carboxyphenylamino)-1-deoxy-D-ribulose 5-phosphate (R03509, EC 5.3.1.24). Catalysed by phosphoribosylanthranilate isomerase: trpF (CRECT_2044).
(4) 1-(2-Carboxyphenylamino)-1-deoxy-D-ribulose 5-phosphate <=> Indoleglycerol phosphate. 1-(2-Carboxyphenylamino)-1-deoxy-D-ribulose 5-phosphate <=> Indoleglycerol phosphate + CO2 + H2O (R03508, EC 4.1.1.48). Catalysed by indole-3-glycerol phosphate synthase: trpC (CRECT_1280).
(5) Indoleglycerol phosphate <=> L-Tryptophan. L-Serine + Indoleglycerol phosphate <=> L-Tryptophan + D-Glyceraldehyde 3-phosphate + H2O (R02722, EC 4.2.1.20). Catalysed by tryptophan synthase alpha chain: trpA (CRECT_2046); tryptophan synthase beta chain: trpB (CRECT_2045).

## Tyrosine biosynthesis, chorismate => HPP => tyrosine (module M00025, partly present)
(1) Chorismate <=> Prephenate (R01715, EC 5.4.99.5). Catalysed by chorismate mutase / prephenate dehydratase: pheA (CRECT_2084).
(2) Prephenate <=> 3-(4-Hydroxyphenyl)pyruvate. Prephenate + NAD+ <=> 3-(4-Hydroxyphenyl)pyruvate + CO2 + NADH + H+ (R01728, EC 1.3.1.12). Catalysed by prephenate dehydrogenase: tyrA (CRECT_1965).
(3) 3-(4-Hydroxyphenyl)pyruvate <=> L-Tyrosine. L-Tyrosine + 2-Oxoglutarate <=> 3-(4-Hydroxyphenyl)pyruvate + L-Glutamate (R00734, EC 2.6.1.1, 2.6.1.9). Catalysed by aspartate aminotransferase: aspB (CRECT_1133); histidinol-phosphate aminotransferase: hisC (CRECT_2083).

## Further reactions
- Prephenate => Phenylpyruvate. Prephenate <=> Phenylpyruvate + H2O + CO2 (R01373, EC 4.2.1.51). Catalysed by chorismate mutase / prephenate dehydratase: pheA.
- Phenylpyruvate <=> L-Phenylalanine. L-Phenylalanine + 2-Oxoglutarate <=> Phenylpyruvate + L-Glutamate (R00694, EC 2.6.1.1, 2.6.1.9). Catalysed by aspartate aminotransferase: aspB; histidinol-phosphate aminotransferase: hisC.
- L-Arogenate => L-Phenylalanine. L-Arogenate <=> L-Phenylalanine + H2O + CO2 (R00691, EC 4.2.1.51). Catalysed by chorismate mutase / prephenate dehydratase: pheA.
- Indoleglycerol phosphate <=> Indole. Indoleglycerol phosphate <=> Indole + D-Glyceraldehyde 3-phosphate (R02340, EC 4.2.1.20). Catalysed by tryptophan synthase alpha chain: trpA; tryptophan synthase beta chain: trpB.
- Indole => L-Tryptophan. L-Serine + Indole <=> L-Tryptophan + H2O (R00674, EC 4.2.1.20). Catalysed by tryptophan synthase alpha chain: trpA; tryptophan synthase beta chain: trpB.

## Modules complete in this genome
- Shikimate pathway, phosphoenolpyruvate + erythrose-4P => chorismate (M00022)
- Tryptophan biosynthesis, chorismate => tryptophan (M00023)
